MapMan bin: DNA damage response > DNA damage sensing and signalling > DNA damage checkpoint activation > checkpoint activation factor (MEI1)
Species: Fragaria vesca
Database: MapMan bin assignment (PLAZA 5.0)
Identifier: 14.1.3.4
Parent bin: DNA damage response > DNA damage sensing and signalling > DNA damage checkpoint activation

Genes assigned to this bin (1):
- FvH4_2g27821
